Organism: Sediminibacterium ginsengisoli. Proteins placed by automatic annotation (unreviewed entries).

Sub-pathway: L-tryptophan from chorismate
Step 2 of 5: anthranilate phosphoribosyltransferase (EC 2.4.2.18). Genes: trpD (SAMN04488132_102268, A0A1T4L2P5)
  N-(5-phospho-beta-D-ribosyl)anthranilate + diphosphate = 5-phospho-alpha-D-ribose 1-diphosphate + anthranilate [RHEA:11768]
Step 3 of 5: phosphoribosylanthranilate isomerase (EC 5.3.1.24). Genes: trpF (SAMN04488132_102270, A0A1T4L387)
  N-(5-phospho-beta-D-ribosyl)anthranilate = 1-(2-carboxyphenylamino)-1-deoxy-D-ribulose 5-phosphate [RHEA:21540]
Step 4 of 5: indole-3-glycerol-phosphate synthase (EC 4.1.1.48). Genes: SAMN04488132_102269 (A0A1T4L390)
  1-(2-carboxyphenylamino)-1-deoxy-D-ribulose 5-phosphate + H(+) = (1S,2R)-1-C-(indol-3-yl)glycerol 3-phosphate + CO2 + H2O [RHEA:23476]
Step 5 of 5: tryptophan synthase (EC 4.2.1.20). Genes: trpB (SAMN04488132_102271, A0A1T4L2W0), trpA (SAMN04488132_102272, A0A1T4L2Y9)
  (1S,2R)-1-C-(indol-3-yl)glycerol 3-phosphate + L-serine = D-glyceraldehyde 3-phosphate + L-tryptophan + H2O [RHEA:10532]

Pathway: L-tryptophan biosynthesis (amino-acid biosynthesis) in Sediminibacterium ginsengisoli.
